Organism: Vicia faba var. faba

Inferred computationally, by protein orthology, from the curated rice pathway; names of forms and residue numbers follow that pathway's proteins.

Steps, following the curated links (steps without a link are placed after those that make their inputs):

Step 1. 2-isopropylmalate synthase
KIV + Ac-CoA + H2O => 2-isopropylmalate + CoA-SH
Location: cytosol
Enzyme or catalyst: Homologues of 2-isopropylmalate synthase B (LOC_OS11G04670.1), 2-isopropylmalate synthase activity (EC 2.3.3.13)
Where:
  KIV = 3-methyl-2-oxobutanoate
  Ac-CoA = acetyl-CoA(4-)
  2-isopropylmalate = (2S)-2-isopropylmalate(2-)
  CoA-SH = coenzyme A(4-)
  Homologues of 2-isopropylmalate synthase B (LOC_OS11G04670.1) = any of Vfaba.Hedin2.R1.3g006040, Vfaba.Hedin2.R1.5g026080
Follows, from another pathway: dihydroxy-acid dehydratase
Followed by: step 2

Step 2. 3-isopropylmalate dehydratase
2-isopropylmalate => 3-isopropylmalate
Location: cytosol
Enzyme or catalyst: 3-isopropylmalate dehydratase, 3-isopropylmalate dehydratase activity (EC 4.2.1.33)
Where:
  3-isopropylmalate = (2R,3S)-3-isopropylmalate(2-)
  3-isopropylmalate dehydratase = any of Vfaba.Hedin2.R1.1g352400, Vfaba.Hedin2.R1.3g015040, Vfaba.Hedin2.R1.2g264320
Followed by: step 3

Step 3. 3-isopropylmalate dehydrogenase
3-isopropylmalate + NAD+ => 2-isopropyl-3-oxosuccinate + NADH + H+
Location: cytosol
Enzyme or catalyst: 3-isopropylmalate dehydrogenase [mitochondrial matrix], 3-isopropylmalate dehydrogenase activity (EC 1.1.1.85)
Where:
  2-isopropyl-3-oxosuccinate = (2S)-2-isopropyl-3-oxosuccinate(2-)
  3-isopropylmalate dehydrogenase = any of Homologues of IDH (NAD) r2 (LOC_OS04G40310.1, Homologues of IDH (NAD) c (LOC_OS01G16900.1)
  Homologues of IDH (NAD) r2 (LOC_OS04G40310.1 = any of Vfaba.Hedin2.R1.1g350360, Vfaba.Hedin2.R1.4g109280
  Homologues of IDH (NAD) c (LOC_OS01G16900.1) = any of Vfaba.Hedin2.R1.2g164280, Vfaba.Hedin2.R1.3g048680

Step 4. Branched-chain amino acid aminotransferase
KIC + L-Glu => L-Leu + 2OG
Location: cytosol
Enzyme or catalyst: Vfaba.Hedin2.R1.1g375040, branched-chain-amino-acid:2-oxoglutarate transaminase activity (EC 2.6.1.42)
Where:
  KIC = 4-methyl-2-oxopentanoate
  L-Glu = L-glutamate(1-)
  L-Leu = L-leucine zwitterion
  2OG = 2-oxoglutarate(2-)

Members (10): Vfaba.Hedin2.R1.1g350360, Vfaba.Hedin2.R1.1g352400, Vfaba.Hedin2.R1.1g375040, Vfaba.Hedin2.R1.2g164280, Vfaba.Hedin2.R1.2g264320, Vfaba.Hedin2.R1.3g006040, Vfaba.Hedin2.R1.3g015040, Vfaba.Hedin2.R1.3g048680, Vfaba.Hedin2.R1.4g109280, Vfaba.Hedin2.R1.5g026080

Name of the pathway: Leucine biosynthesis
Plant Reactome R-VFA-1119540; GO: L-leucine biosynthetic process (GO:0009098)

Part of: Amino acid biosynthesis